Organism: Thalassomonas viridans XOM25, genome GCF_000948985.2 (Gammaproteobacteria); 8 of 8 orthologous groups of one pathway present.

- CysN, Sulfate adenylyltransferase large subunit (COG2895; EC 2.7.7.4): SG34_RS21560 (WP_044839969.1, 470 aa)
- MET3, Sulfate adenylyltransferase small subunit (COG2046; EC 2.7.7.4): SG34_RS31380 (WP_044837558.1, 356 aa)
- CysC, Adenylylsulfate kinase (COG0529; EC 2.7.1.25): SG34_RS21550 (WP_044839971.1, 199 aa), SG34_RS31385 (WP_044837559.1, 170 aa)
- CysH, Phosphoadenylyl sulfate (PAPS) reductase (COG0175; EC 1.8.4.8): SG34_RS21565 (WP_044839968.1, 299 aa), SG34_RS25345 (WP_044839753.1, 246 aa)
- CysJ, Sulfite reductase alpha subunit (flavoprotein) (COG0369; EC 1.8.1.2): SG34_RS25355 (WP_236701276.1, 592 aa)
- CysI, Sulfite reductase beta subunit (hemoprotein) (COG0155; EC 1.8.1.2): SG34_RS25350 (WP_044839752.1, 574 aa)
- CysE, Serine acetyltransferase (COG1045; EC 2.3.1.30): SG34_RS22965 (WP_236701200.1, 273 aa), SG34_RS27625 (WP_044840048.1, 186 aa)
- CysK, Cysteine synthase (COG0031; EC 2.5.1.47): SG34_RS03160 (WP_152647328.1, 329 aa), SG34_RS12430 (WP_044841871.1, 348 aa), SG34_RS18840 (WP_044838177.1, 322 aa), SG34_RS30260 (WP_044837100.1, 349 aa), SG34_RS31400 (WP_044837561.1, 319 aa)

Pathway or system: Cysteine biosynthesis.
